XMP biosynthesis via de novo pathway in Methanotorris igneus Kol 5

Class: Purine metabolism. Proteins placed by automatic annotation (unreviewed entries).

Sub-pathway: XMP from IMP
Step 1 of 1: IMP dehydrogenase (EC 1.1.1.205). Genes: guaB (Metig_1011, F6BDJ2)
  IMP + NAD(+) + H2O = XMP + NADH + H(+) [RHEA:11708]
